Organism: Ammoniphilus oxalaticus. Proteins placed by automatic annotation (unreviewed entries).

Sub-pathway: CoA from (R)-pantothenate
Step 1 of 5: pantothenate kinase (EC 2.7.1.33). Genes: coaX (BEP19_11060, A0A419SG69), coaA (BEP19_04300, A0A419SLT8)
  (R)-pantothenate + ATP = (R)-4'-phosphopantothenate + ADP + H(+) [RHEA:16373]
Step 3 of 5: phosphopantothenoylcysteine decarboxylase (EC 4.1.1.36); phosphopantothenate--cysteine ligase (CTP) (EC 6.3.2.5). Genes: coaBC (BEP19_06955, A0A419SJK5)
  N-[(R)-4-phosphopantothenoyl]-L-cysteine + H(+) = (R)-4'-phosphopantetheine + CO2 [RHEA:16793]
  (R)-4'-phosphopantothenate + L-cysteine + CTP = N-[(R)-4-phosphopantothenoyl]-L-cysteine + CMP + diphosphate + H(+) [RHEA:19397]
Step 4 of 5: pantetheine-phosphate adenylyltransferase (EC 2.7.7.3). Genes: coaD (BEP19_07060, A0A419SJP6)
  (R)-4'-phosphopantetheine + ATP + H(+) = 3'-dephospho-CoA + diphosphate [RHEA:19801]
Step 5 of 5: dephospho-CoA kinase (EC 2.7.1.24). Genes: coaE (BEP19_05025, A0A419SIC6)
  3'-dephospho-CoA + ATP = ADP + CoA + H(+) [RHEA:18245]

Pathway: coenzyme A biosynthesis (cofactor biosynthesis) in Ammoniphilus oxalaticus.
